One subsystem of Gut microbiome atlas model msp_0316, a genome-scale metabolic model of unclassified Parabacteroides (metagenomic species pangenome msp_0316): 29 reactions.
The model file names no subsystems; reactions are grouped by the subsystem or pathway that their identifiers have in BiGG, VMH, KEGG or MetaCyc, so a group may be only a fragment of its pathway.

- ATP + Acetyl-CoA + H2CO3 <=> ADP + Phosphate + H+ + Malonyl-CoA in the cytosol. Acetyl-CoA:carbon-dioxide ligase (ADP-forming) (EC 6.4.1.2), no gene assigned.
- ATP + CoA + H+ + Palmitate => PPi + AMP + Palmitoyl-CoA in the cytosol. Palmitate:CoA ligase (AMP-forming) (EC 6.2.1.3), no gene assigned.
- (R)-3-Hydroxybutanoyl-[acyl-carrier protein] <=> H2O + But-2-enoyl-[acyl-carrier protein] in the cytosol. (3R)-3-Hydroxybutanoyl-[acyl-carrier-protein] hydro-lyase (EC 4.2.1.58), no gene assigned.
- NADP + (R)-3-Hydroxybutanoyl-[acyl-carrier protein] <=> NADPH + H+ + Acetoacetyl-ACP in the cytosol. (3R)-3-Hydroxybutanoyl-[acyl-carrier protein]:NADP+ oxidoreductase (EC 1.1.1.100, 2.3.1.85, 2.3.1.86), no gene assigned.
- H+ + Octanoyl-ACP + Malonyl-acyl-carrierprotein- => CO2 + 3-oxodecanoyl-acp + ACP in the cytosol. Octanoyl-[acyl-carrier protein]:malonyl-[acyl-carrier-protein] (EC 2.3.1.41, 2.3.1.85, 2.3.1.86, 2.3.1.179, 2.3.1.180), no gene assigned.
- NADPH + H+ + 3-oxodecanoyl-acp => NADP + (R)-3-Hydroxydecanoyl-[acyl-carrier protein] in the cytosol. (3R)-3-Hydroxydecanoyl-[acyl-carrier-protein]:NADP+ oxidoreductase (EC 1.1.1.100, 2.3.1.85, 2.3.1.86), no gene assigned.
- (R)-3-Hydroxydecanoyl-[acyl-carrier protein] <=> H2O + (2E)-Decenoyl-[acp] in the cytosol. (3R)-3-Hydroxybutanoyl-[acyl-carrier-protein] hydro-lyase (EC 2.3.1.85, 2.3.1.86, 4.2.1.58, 4.2.1.60, 4.2.1.61), no gene assigned.
- H+ + Myristoyl-ACP + Malonyl-acyl-carrierprotein- => CO2 + 3-oxohexadecanoyl-acp + ACP in the cytosol. Tetradecanoyl-[acyl-carrier protein]:malonyl-[acyl-carrier-protein] (EC 2.3.1.41, 2.3.1.85, 2.3.1.86, 2.3.1.179, 2.3.1.180), no gene assigned.
- NADPH + H+ + 3-oxohexadecanoyl-acp => NADP + R-3-hydroxypalmitoyl-acyl-carrierprotein- in the cytosol. (3R)-3-Hydroxypalmitoyl-[acyl-carrier-protein]:NADP+ oxidoreductase (EC 1.1.1.100, 2.3.1.85, 2.3.1.86), no gene assigned.
- R-3-hydroxypalmitoyl-acyl-carrierprotein- <=> H2O + (2E)-Hexadecenoyl-[acp] in the cytosol. (3R)-3-Hydroxypalmitoyl-[acyl-carrier-protein] hydro-lyase (EC 2.3.1.85, 2.3.1.86, 4.2.1.61), no gene assigned.
- H+ + Dodecanoyl-ACP + Malonyl-acyl-carrierprotein- => CO2 + 3-oxotetradecanoyl-acp + ACP in the cytosol. dodecanoyl-[acyl-carrier-protein]:malonyl-[acyl-carrier-protein] (EC 2.3.1.41, 2.3.1.85, 2.3.1.86, 2.3.1.179, 2.3.1.180), no gene assigned.
- NADPH + H+ + 3-oxotetradecanoyl-acp => NADP + HMA in the cytosol. (3R)-3-Hydroxytetradecanoyl-[acyl-carrier-protein]:NADP+ (EC 1.1.1.100, 2.3.1.85, 2.3.1.86), no gene assigned.
- HMA <=> H2O + (2E)-Tetradecenoyl-[acp] in the cytosol. (3R)-3-Hydroxypalmitoyl-[acyl-carrier-protein] hydro-lyase (EC 2.3.1.85, 2.3.1.86, 4.2.1.61), no gene assigned.
- H+ + Butyryl-ACP + Malonyl-acyl-carrierprotein- => CO2 + 3-Oxohexanoyl-[acp] + ACP in the cytosol. butyryl-[acyl-carrier protein]:malonyl-[acyl-carrier-protein] (EC 2.3.1.41, 2.3.1.85, 2.3.1.86, 2.3.1.179, 2.3.1.180), no gene assigned.
- NADPH + H+ + 3-Oxohexanoyl-[acp] => NADP + D-3-Hydroxyhexanoyl-[acp] in the cytosol. (3R)-3-Hydroxyhexanoyl-[acyl-carrier-protein]:NADP+ oxidoreductase (EC 1.1.1.100, 2.3.1.85, 2.3.1.86), no gene assigned.
- D-3-Hydroxyhexanoyl-[acp] <=> H2O + (2E)-Hexenoyl-[acp] in the cytosol. (3R)-3-Hydroxybutanoyl-[acyl-carrier-protein] hydro-lyase (EC 2.3.1.85, 2.3.1.86, 4.2.1.58), no gene assigned.
- H+ + Malonyl-acyl-carrierprotein- + Acetyl-ACP => CO2 + Acetoacetyl-ACP + ACP in the cytosol. Acyl-[acyl-carrier-protein]:malonyl-[acyl-carrier-protein] (EC 2.3.1.41, 2.3.1.85, 2.3.1.86, 2.3.1.179, 2.3.1.180), no gene assigned.
- H+ + Decanoyl-ACP + Malonyl-acyl-carrierprotein- => CO2 + 3-oxododecanoyl-acp + ACP in the cytosol. Decanoyl-[acyl-carrier protein]:malonyl-[acyl-carrier-protein] (EC 2.3.1.41, 2.3.1.85, 2.3.1.86, 2.3.1.179, 2.3.1.180), no gene assigned.
- NADPH + H+ + 3-oxododecanoyl-acp => NADP + D-3-Hydroxydodecanoyl-[acp] in the cytosol. (3R)-3-Hydroxydodecanoyl-[acyl-carrier-protein]:NADP+ oxidoreductase (EC 1.1.1.100, 2.3.1.85, 2.3.1.86), no gene assigned.
- D-3-Hydroxydodecanoyl-[acp] <=> H2O + (2E)-Dodecenoyl-[acp] in the cytosol. (3R)-3-Hydroxybutanoyl-[acyl-carrier-protein] hydro-lyase (EC 2.3.1.85, 2.3.1.86, 4.2.1.58, 4.2.1.60, 4.2.1.61), no gene assigned.
- H+ + Hexanoyl-ACP + Malonyl-acyl-carrierprotein- => CO2 + 3-oxooctanoyl-acp + ACP in the cytosol. hexanoyl-[acyl-carrier protein]:malonyl-[acyl-carrier-protein] (EC 2.3.1.41, 2.3.1.85, 2.3.1.86, 2.3.1.179, 2.3.1.180), no gene assigned.
- NADPH + H+ + 3-oxooctanoyl-acp => NADP + (R)-3-Hydroxyoctanoyl-[acyl-carrier protein] in the cytosol. (3R)-3-Hydroxyoctanoyl-[acyl-carrier-protein]:NADP+ oxidoreductase (EC 1.1.1.100, 2.3.1.85, 2.3.1.86), no gene assigned.
- (R)-3-Hydroxyoctanoyl-[acyl-carrier protein] <=> H2O + (2E)-Octenoyl-[acp] in the cytosol. (3R)-3-Hydroxybutanoyl-[acyl-carrier-protein] hydro-lyase (EC 2.3.1.85, 2.3.1.86, 4.2.1.58, 4.2.1.59, 4.2.1.61), no gene assigned.
- H2O + Octadecenoyl-ACP => H+ + Oleate + ACP in the cytosol. Oleoyl-[acyl-carrier-protein] hydrolase (EC 3.1.2.14), no gene assigned.
- H2O + Dodecanoyl-ACP => H+ + ddca + ACP in the cytosol. Dodecanoyl-[acyl-carrier-protein] hydrolase (EC 3.1.2.21, 3.1.2.14), no gene assigned.
- NADPH + H+ + 3-Oxostearoyl-[acp] => NADP + 3-Hydroxystearoyl-[acp] in the cytosol. 3oxoacyl-acp reductase (c18:0) (EC 1.1.1.100), no gene assigned.
- H2O + Decanoyl-ACP => H+ + Decanoate + ACP in the cytosol. fatty-acyl-ACP hydrolase (EC 3.1.2.14, 3.1.2.-), no gene assigned.
- H2O + Octanoyl-ACP => H+ + octanoate + ACP in the cytosol. fatty-acyl-ACP hydrolase (EC 3.1.2.14, 3.1.2.-), no gene assigned.
- H2O + Octadecanoyl-ACP => H+ + ocdca + ACP in the cytosol. fatty-acyl-ACP hydrolase (EC 3.1.2.14), no gene assigned.

Subsystem: Fatty acid biosynthesis